16bestgem Pythium ultimum: fatty acid beta-oxidation (peroxisome, yeast)
Organism: Globisporangium ultimum
3 reactions and 27 genes.

1. 2,3,4-saturated fatty acyl-CoA synthetase (ACYLCOASYN-RXN)
   a 2,3,4-saturated fatty acid + coenzyme A + ATP -> a 2,3,4-saturated fatty acyl CoA + diphosphate + AMP  (cytosol)
   Genes: (PYU1_T000067 and PYU1_T003221) or (PYU1_T008755) or (PYU1_T005908) or (PYU1_T009179) or (PYU1_T000067) or (PYU1_T014494 and PYU1_T014493 and PYU1_T014497 and PYU1_T014500 and PYU1_T014491) or (PYU1_T005908 and PYU1_T000067 and PYU1_T003221)

2. acyl-CoA oxidase (octadecanoyl-CoA), peroxisomal (RXN-11026)
   a 2,3,4-saturated fatty acyl CoA + dioxygen -> a (2E)-2-enoyl-CoA + hydrogen peroxide  (cytosol)
   Genes: (PYU1_T005215) or (PYU1_T011174) or (PYU1_T002988) or (PYU1_T012839) or (PYU1_T006783 and PYU1_T006798 and PYU1_T006791 and PYU1_T006797 and PYU1_T006790) or (PYU1_T010506) or (PYU1_T006783 and PYU1_T006798 and PYU1_T006791 and PYU1_T006797 and PYU1_T002988 and PYU1_T006790) or (PYU1_T006787)

3. 2-methylacetoacetyl-CoA thiolase [misleading] (KETOACYLCOATHIOL-RXN)
   a 2,3,4-saturated 3-oxoacyl-CoA + coenzyme A -> a 2,3,4-saturated fatty acyl CoA + acetyl-CoA  (cytosol)
   Genes: (PYU1_T011174) or (PYU1_T013722) or (PYU1_T014816) or (PYU1_T011370) or (PYU1_T012585) or (PYU1_T012991) or (PYU1_T005713 and PYU1_T012991)

Genes: PYU1_T000067, PYU1_T003221, PYU1_T008755, PYU1_T005908, PYU1_T009179, PYU1_T014494, PYU1_T014493, PYU1_T014497, PYU1_T014500, PYU1_T014491, PYU1_T011174, PYU1_T013722, PYU1_T014816, PYU1_T011370, PYU1_T012585, PYU1_T012991, PYU1_T005713, PYU1_T005215, PYU1_T002988, PYU1_T012839, PYU1_T006783, PYU1_T006798, PYU1_T006791, PYU1_T006797, PYU1_T006790, PYU1_T010506, PYU1_T006787